A KEGG organism pathway
Organism: Colias croceus (clouded yellow) (Eukaryotes > Animals > Insects > Lepidoptera)
Genes are placed on KEGG's reference pathway by orthology. The organism may not use every step.

## Genes
Sptr (123697809): sepiapterin reductase [K00072; EC 1.1.1.153]
Dhpr (123698935): dihydropteridine reductase [K00357; EC 1.5.1.34]
ple (123705173): tyrosine 3-monooxygenase isoform X1 [K00501; EC 1.14.16.2]
Pi3K92E (123691038): phosphatidylinositol 4,5-bisphosphate 3-kinase catalytic subunit delta isoform [K00922; EC 2.7.1.153]
123692715: lipase 3-like [K01052; EC 3.1.1.13]
123695661: LOW QUALITY PROTEIN: lipase 1-like [K01052; EC 3.1.1.13]
123698679: neuroendocrine convertase 1-like [K01359; EC 3.4.21.93]
Pu (123703702): GTP cyclohydrolase 1 isoform X1 [K01495; EC 3.5.4.16]
123706289: aromatic-L-amino-acid decarboxylase-like [K01593; EC 4.1.1.28, 4.1.1.105]
purple (123705661): 6-pyruvoyl tetrahydrobiopterin synthase [K01737; EC 4.2.3.12, 4.1.2.50]
Pi3K21B (123693845): phosphatidylinositol 3-kinase regulatory subunit gamma [K02649]
sgg (123697404): glycogen synthase kinase-3 beta isoform X1 [K03083; EC 2.7.11.26]
123692423: heat shock protein 68-like [K03283]
Hsc70-4 (123692968): heat shock 70 kDa protein cognate 4 [K03283]
123694883: heat shock protein 68-like [K03283]
123700564: heat shock protein 68-like [K03283]
123703557: heat shock protein 68-like [K03283]
123704021: heat shock protein 68-like [K03283]
Hsp83 (123703437): heat shock protein 83 [K04079]
123697338: dopamine D2-like receptor [K04145]
123697373: dopamine D2-like receptor [K04145]
NGR-A24 (123692990): tachykinin-like peptides receptor 99D [K04224]
NGR-A32 (123693285): tachykinin-like peptides receptor 86C [K04224]
NGR-A33 (123695018): tachykinin-like peptides receptor 86C [K04224]
Lgr1 (123696520): lutropin-choriogonadotropic hormone receptor-like isoform X1 [K04249]
Dsor1 (123698495): dual specificity mitogen-activated protein kinase kinase dSOR1 [K04368; EC 2.7.12.2]
rl (123691200): mitogen-activated protein kinase 1 [K04371; EC 2.7.11.24]
hop (123698980): tyrosine-protein kinase hopscotch [K04447; EC 2.7.10.2]
Jra (123699147): transcription factor jun-D [K04448]
Akt (123697215): RAC serine/threonine-protein kinase-like [K04456; EC 2.7.11.1]
123697216: RAC serine/threonine-protein kinase-like [K04456; EC 2.7.11.1]
123692140: histone acetyltransferase p300-like isoform X1 [K04498; EC 2.3.1.48]
123692149: LOW QUALITY PROTEIN: histone lysine acetyltransferase CREBBP-like [K04498; EC 2.3.1.48]
Med (123700691): mothers against decapentaplegic homolog 4 [K04501]
Galphao (123698998): guanine nucleotide-binding protein G(o) subunit alpha isoform X1 [K04534]
Gbeta13F (123703510): guanine nucleotide-binding protein G(I)/G(S)/G(T) subunit beta-1 isoform X1 [K04536]
Gbeta5 (123699165): guanine nucleotide-binding protein subunit beta-5 [K04539]
Ggamma30A (123695447): guanine nucleotide-binding protein subunit gamma-e [K04547]
Dh44-R2 (123698950): diuretic hormone receptor [K04578]
Galphas (123701901): guanine nucleotide-binding protein G(s) subunit alpha [K04632]
Galphaq (123693307): G protein alpha q subunit isoform X1 [K04634]
sax (123701719): activin receptor type-1 isoform X1 [K04675; EC 2.7.11.30]
SOCS2-12 (123695509): suppressor of cytokine signaling 2-like isoform X1 [K04695]
123703407: muscle calcium channel subunit alpha-1-like [K04851]
123703580: muscle calcium channel subunit alpha-1-like [K04851]
Ca-alpha1T (123695314): voltage-dependent T-type calcium channel subunit alpha-1G-like isoform X1 [K04854]
slo (123693338): calcium-activated potassium channel slowpoke isoform X1 [K04936]
123691724: transient receptor potential-gamma protein-like [K04967]
trp (123701261): transient receptor potential protein [K04967]
123691576: LOW QUALITY PROTEIN: gamma-aminobutyric acid receptor alpha-like [K05175]
Lcch3 (123691748): gamma-aminobutyric acid receptor subunit beta-like [K05181]
123705132: gamma-aminobutyric acid receptor subunit beta-like isoform X1 [K05181]
123705150: gamma-aminobutyric acid receptor subunit beta-like isoform X1 [K05181]
123705565: glutamate receptor 1-like isoform X1 [K05199]
Nmdar1 (123700965): glutamate [NMDA] receptor subunit 1 isoform X1 [K05208]
Nmdar2 (123694628): glutamate receptor ionotropic, NMDA 2B [K05210]
123692389: uncharacterized protein LOC123692389 [K05213]
Plc21C (123693950): 1-phosphatidylinositol 4,5-bisphosphate phosphodiesterase classes I and II isoform X1 [K05858; EC 3.1.4.11]
norpA (123697143): 1-phosphatidylinositol 4,5-bisphosphate phosphodiesterase isoform X1 [K05858; EC 3.1.4.11]
CrebB (123691519): cyclic AMP response element-binding protein B isoform X1 [K05870]
HDAC1 (123694231): histone deacetylase HDAC1 [K06067; EC 3.5.1.98]
Hsl (123697196): hormone-sensitive lipase [K07188; EC 3.1.1.79]
SREBP (123692048): sterol regulatory element-binding protein 1 isoform X1 [K07197]
TOR1 (123697675): serine/threonine-protein kinase Tor-like [K07203; EC 2.7.11.1]
mTor (123697875): serine/threonine-protein kinase mTOR isoform X1 [K07203; EC 2.7.11.1]
123698847: tubulin beta-4B chain-like [K07375]
Tub4 (123698852): tubulin beta-4B chain [K07375]
123701617: tubulin beta-1 chain-like [K07375]
Tub2 (123701626): tubulin beta-1 chain [K07375]
123701648: tubulin beta chain-like [K07375]
123702602: tubulin beta chain-like [K07375]
123703516: tubulin beta chain [K07375]
123704657: tubulin beta chain-like isoform X1 [K07375]
123704699: tubulin beta chain-like [K07375]
123690912: Ca(2+)/calmodulin-responsive adenylate cyclase-like isoform X1 [K08041; EC 4.6.1.1]
Adcy2 (123694127): adenylate cyclase type 2 isoform X1 [K08042; EC 4.6.1.1]
Ac3 (123705887): adenylate cyclase type 3 [K08043; EC 4.6.1.1]
123705545: adenylate cyclase type 6 [K08045; EC 4.6.1.1]
Ac13E (123691575): adenylate cyclase type 9 [K08049; EC 4.6.1.1]
kar (123696623): monocarboxylate transporter 10 [K08187]
Hr38 (123705866): probable nuclear hormone receptor HR38 isoform X1 [K08558]
CrebA (123692134): cyclic AMP response element-binding protein A [K09048]
123700347: GATA-binding factor A-like isoform X1 [K09183]
123699517: thyroid transcription factor 1-like isoform X1 [K09342]
Lim3 (123705869): LIM/homeobox protein Lhx3 isoform X1 [K09374]
123705324: forkhead box protein L2-like [K09405]
cycD (123691845): G1/S-specific cyclin-D2-like [K10151]
Stat92E (123704742): signal transducer and activator of transcription 5B isoform X1 [K11224]
123703650: estradiol 17-beta-dehydrogenase 8 [K13370; EC 1.1.1.62, 1.1.1.239]
Duox (123696144): dual oxidase [K13411; EC 1.6.3.1, 1.11.1.-]
123694919: activin receptor type-2A-like [K13596; EC 2.7.11.30]
MED1 (123696014): mediator of RNA polymerase II transcription subunit 1 [K15144]
MED14 (123702886): mediator of RNA polymerase II transcription subunit 14 [K15156]
grn (123692641): GATA-binding factor C-like isoform X1 [K17894]
Smox (123704062): mothers against decapentaplegic homolog 3 [K23605]

Name of this pathway: map04900 - Colias croceus (clouded yellow)
KEGG pathway ccrc04900
